Alternate Carbon Metabolism in Actinoplanes derwentensis DSM 43941
Subsystem of EMBL GEMs Actinoplanes derwentensis DSM 43941, a genome-scale metabolic model of Actinoplanes derwentensis DSM 43941. It holds 106 reactions and 134 genes.
The model file names no subsystems; reactions are grouped by the subsystem or pathway that their identifiers have in BiGG, VMH, KEGG or MetaCyc, so a group may be only a fragment of its pathway.

1. S-Propane-1,2-diol facilitated transport (12PPDt)
   (S)-Propane-1,2-diol [extracellular space] <-> (S)-Propane-1,2-diol [cytosol]
   Genes: WP_092546126.1

2. 2hh24dd hydratase (2HH24DDH1)
   H2O + 2-Hydroxyhepta-2-4-dienedioate -> 2,4-Dihydroxyhept-2-enedioate  (cytosol)
   Genes: WP_092546257.1 or WP_092549963.1

3. 2,4-dihydroxyhept-2-ene-1,7-dioic acid aldolase (DHEDAA), EC 4.1.2.52
   2,4-Dihydroxyhept-2-enedioate -> Pyruvate + Succinic semialdehyde  (cytosol)

4. Methylisocitrate lyase (MCITL2), EC 4.1.3.30
   Methylisocitrate <-> Pyruvate + Succinate  (cytosol)
   Genes: WP_092545444.1 or WP_092545586.1 or WP_092546070.1

5. 3-oxoacid CoA-transferase (Succinyl-CoA: 3-methylbutanoate) (OCOAT2r)
   Succinyl-CoA + 3-Methylbutanoic acid <-> Succinate + Isovaleryl-CoA  (cytosol)

6. 4-methyl-2-oxopentaoate dehydrogenase (ferredoxin) (VOR1b)
   4-Methyl-2-oxopentanoate + CoA + Ferredoxin (oxidized form 4:2) <-> CO2 + H+ + Isovaleryl-CoA + Ferredoxin (reduced form 4:2)  (cytosol)

7. 3-hydroxycinnamate hydroxylase (3HCINNMH), EC 1.14.13.127
   3-hydroxycinnamic acid + H+ + NADH + O2 -> 2,3-dihydroxicinnamic acid + H2O + NAD+  (cytosol)
   Genes: WP_092555609.1

8. 2,3-dihydroxycinnamate 1,2-dioxygenase (DHCINDO), EC 1.13.11.16
   2,3-dihydroxicinnamic acid + O2 -> H+ + 2-hydroxy-6-ketononatrienedioate  (cytosol)

9. 2-hydroxy-6-ketononotrienedioate hydrolase (HKNTDH), EC 3.7.1.14
   H2O + 2-hydroxy-6-ketononatrienedioate -> Fumarate + H+ + 2-Oxopent-4-enoate  (cytosol)
   Genes: WP_092546250.1

10. 2-oxopent-4-enoate hydratase (OP4ENH), EC 4.2.1.80
   H2O + 2-Oxopent-4-enoate -> 4-Hydroxy-2-oxopentanoate  (cytosol)
   Genes: WP_092546257.1

11. 4-hydroxy-2-oxopentanoate aldolase (HOPNTAL), EC 4.1.3.39
   4-Hydroxy-2-oxopentanoate -> Acetaldehyde + Pyruvate  (cytosol)
   Genes: WP_092546255.1

12. Aldehyde dehydrogenase (acetaldehyde, NAD) (ALDD2x), EC 1.2.1.5
   Acetaldehyde + H2O + NAD+ -> Acetate + 2 H+ + NADH  (cytosol)
   Genes: WP_092542270.1 or WP_092545462.1 or WP_092546204.1 or WP_092546308.1 or WP_092548124.1 or WP_092553167.1

13. Aldehyde dehydrogenase (acetaldehyde, NADP) (ALDD2y), EC 1.2.1.5
   Acetaldehyde + H2O + NADP+ -> Acetate + 2 H+ + NADPH  (cytosol)
   Genes: WP_092546377.1 or WP_092548124.1

14. 3-(3-hydroxy-phenyl)propionate hydroxylase (3HPPPNH), EC 1.14.13.127
   3-(3-hydroxy-phenyl)propionate + H+ + NADH + O2 -> 3-(2,3-Dihydroxyphenyl)propanoate + H2O + NAD+  (cytosol)
   Genes: WP_092555609.1

15. 2,3-dihydroxypheylpropionate 1,2-dioxygenase (HPPPNDO), EC 1.13.11.16
   3-(2,3-Dihydroxyphenyl)propanoate + O2 -> H+ + 2-Hydroxy-6-oxonona-2,4-diene-1,9-dioate  (cytosol)

16. 2-hydroxy-6-ketonona-2,4-dienedioic acid hydrolase (HKNDDH), EC 3.7.1.14
   H2O + 2-Hydroxy-6-oxonona-2,4-diene-1,9-dioate -> H+ + 2-Oxopent-4-enoate + Succinate  (cytosol)
   Genes: WP_092546250.1

17. 5-dehydro-D-gluconate reductase (5DGLCNR), EC 1.1.1.69
   5-Dehydro-D-gluconate + H+ + NADPH <-> D-Gluconate + NADP+  (cytosol)
   Genes: WP_092549018.1

18. N-acetylmuramate 6-phosphate hydrolase (ACM6PH), EC 4.2.1.126
   N-acetylmuramate 6-phosphate + H2O -> N-Acetyl-D-glucosamine 6-phosphate + D-Lactate  (cytosol)
   Genes: WP_092545146.1

19. N-acetylglucosamine-6-phosphate deacetylase (AGDC), EC 3.5.1.25
   N-Acetyl-D-glucosamine 6-phosphate + H2O -> Acetate + D-Glucosamine 6-phosphate  (cytosol)
   Genes: WP_092551806.1

20. Glucosamine-6-phosphate deaminase (G6PDA), EC 3.5.99.6
   D-Glucosamine 6-phosphate + H2O -> D-Fructose 6-phosphate + Ammonium  (cytosol)
   Genes: WP_092551812.1

21. Mannose-6-phosphate isomerase (MAN6PI), EC 5.3.1.8
   D-Mannose 6-phosphate <-> D-Fructose 6-phosphate  (cytosol)
   Genes: WP_092545628.1 or WP_092554549.1 or WP_092557794.1

22. N-acetylmannosamine 6-phosphate epimerase (AMANAPEr), EC 5.1.3.9
   N-Acetyl-D-mannosamine 6-phosphate <-> N-Acetyl-D-glucosamine 6-phosphate  (cytosol)

23. Alcohol dehydrogenase (glycerol) (ALCD19), EC 1.1.1.72
   D-Glyceraldehyde + H+ + NADH <-> Glycerol + NAD+  (cytosol)
   Genes: WP_092546199.1

24. Glycerol kinase (GLYK), EC 2.7.1.30
   ATP + Glycerol -> ADP + Glycerol 3-phosphate + H+  (cytosol)
   Genes: WP_092546125.1 or WP_092546128.1

25. Glycerol-3-phosphatase (G3PT), EC 3.1.3.21
   Glycerol 3-phosphate + H2O -> Glycerol + Phosphate  (cytosol)
   Genes: WP_092555908.1

26. Aldehyde dehydrogenase (phenylacetaldehyde, NAD) (ALDD19xr), EC 1.2.1.5
   H2O + NAD+ + Phenylacetaldehyde <-> 2 H+ + NADH + Phenylacetic acid  (cytosol)
   Genes: WP_092545462.1 or WP_092546377.1 or WP_092555615.1 or WP_092558308.1

27. Phenylacetate-CoA ligase (PACCOAL), EC 6.2.1.30
   ATP + CoA + Phenylacetic acid -> AMP + Phenylacetyl-CoA + Diphosphate  (cytosol)
   Genes: WP_092547168.1

28. Ring 1,2-phenylacetyl-CoA epoxidase (NADPH) (PACCOAE)
   H+ + NADPH + O2 + Phenylacetyl-CoA -> H2O + NADP+ + Ring 1,2-epoxyphenylacetyl-CoA  (cytosol)

29. Ring 1,2-epoxyphenylacetyl-CoA isomerase (oxepin-CoA forming) (REPHACCOAI)
   Ring 1,2-epoxyphenylacetyl-CoA <-> 2-oxepin-2(3H)-ylideneacetyl-CoA  (cytosol)
   Genes: WP_092552187.1

30. Oxepin-CoA hydrolase/ 3-oxo-5,6-dehydrosuberyl-CoA semialdehyde dehydrogenase (NADP+) (OXCOAHDH)
   2-oxepin-2(3H)-ylideneacetyl-CoA + 2 H2O + NADP+ -> 3-oxo-5,6-dehydrosuberyl-CoA + 2 H+ + NADPH  (cytosol)
   Genes: WP_092556222.1

31. 3-oxo-5,6-dehydrosuberyl-CoA thiolase (OXDHCOAT), EC 2.3.1.223
   3-oxo-5,6-dehydrosuberyl-CoA + CoA -> 2,3-dehydroadipyl-CoA + Acetyl-CoA  (cytosol)
   Genes: WP_092545225.1 and WP_092552187.1

32. 2,3-dehydroadipyl-CoA hydratase (DHACOAH), EC 4.2.1.17
   2,3-dehydroadipyl-CoA + H2O <-> (3S)-3-Hydroxyadipyl-CoA  (cytosol)
   Genes: WP_092546507.1 or WP_092553958.1

33. 3-hydroxyadipyl-CoA dehydrogenase (NAD+) (HADPCOADH3), EC 1.1.1.35
   (3S)-3-Hydroxyadipyl-CoA + NAD+ <-> H+ + NADH + 3-Oxoadipyl-CoA  (cytosol)

34. Aldehyde dehydrogenase (propanal, NADP) (ALDD3y)
   H2O + NADP+ + Propanal -> 2 H+ + NADPH + Propionate (n-C3:0)  (cytosol)
   Genes: WP_092548124.1

35. Acetate-CoA ligase (ADP-forming) (ACCOAL), EC 6.2.1.13
   ATP + CoA + Propionate (n-C3:0) -> ADP + Phosphate + Propanoyl-CoA  (cytosol)
   Genes: WP_092557802.1

36. 2-methylcitrate synthase (MCITS), EC 2.3.3.5
   H2O + Oxaloacetate + Propanoyl-CoA -> 2-Methylcitrate + CoA + H+  (cytosol)

37. Aldehyde dehydrogenase (butanal, NAD) (ALDD4)
   Butanal + H2O + NAD+ -> Butyrate (n-C4:0) + 2 H+ + NADH  (cytosol)
   Genes: WP_092545462.1

38. Allantoate amidohydrolase (ALLTAMH), EC 3.5.3.9
   Allantoate + 2 H+ + 2 H2O -> CO2 + 2 Ammonium + (-)-Ureidoglycolate  (cytosol)
   Genes: WP_092547855.1

39. N-acetyl-D-mannosamine kinase (AMANK), EC 2.7.1.60
   N-Acetyl-D-mannosamine + ATP -> N-Acetyl-D-mannosamine 6-phosphate + ADP + H+  (cytosol)

40. L-arabinose isomerase (ARAI), EC 5.3.1.4
   L-Arabinose <-> L-Ribulose  (cytosol)
   Genes: WP_092540415.1 or WP_092540930.1

41. L-ribulokinase (L-ribulose) (RBK_L1), EC 2.7.1.16
   ATP + L-Ribulose -> ADP + H+ + L-Ribulose 5-phosphate  (cytosol)
   Genes: WP_092542471.1 or WP_092545160.1

42. L-ribulose-phosphate 4-epimerase (RBP4E), EC 5.1.3.4
   L-Ribulose 5-phosphate <-> D-Xylulose 5-phosphate  (cytosol)
   Genes: WP_092540401.1

43. Arginine deiminase (ARGDr), EC 3.5.3.6
   L-Arginine + H2O -> L-Citrulline + Ammonium  (cytosol)
   Genes: WP_092550506.1 or WP_092552955.1

44. L-ascorbate 6-phosphate lactonase (ASCBPL), EC 3.1.1.-
   L-ascorbate-6-phosphate + H2O -> 3-keto-L-gulonate-6-phosphate + H+  (cytosol)
   Genes: WP_092554097.1

45. 3-keto-L-gulonate 6-phosphate decarboxylase (KG6PDC), EC 4.1.1.85
   3-keto-L-gulonate-6-phosphate + H+ -> CO2 + L-Xylulose 5-phosphate  (cytosol)

46. L-xylulose 5-phosphate 3-epimerase (X5PL3E), EC 5.1.3.22
   L-Xylulose 5-phosphate -> L-Ribulose 5-phosphate  (cytosol)
   Genes: WP_092540401.1

47. 6-phospho-beta-glucosidase (BGLA1)
   H2O + 6pgg c -> D-Glucose 6-phosphate + D-Glucose  (cytosol)
   Genes: WP_092541854.1 or WP_092549377.1

48. Phosphoglucomutase (PGMT), EC 5.4.2.5
   D-Glucose 1-phosphate <-> D-Glucose 6-phosphate  (cytosol)
   Genes: WP_092541156.1 or WP_092543260.1 or WP_092558588.1

49. Alpha,alpha-trehalose-phosphate synthase (UDP-forming) (TRE6PS), EC 2.4.1.15
   D-Glucose 6-phosphate + UDPglucose -> H+ + Alpha,alpha'-Trehalose 6-phosphate + UDP  (cytosol)
   Genes: WP_092547498.1

50. Trehalose-6-phosphate hydrolase (TRE6PH), EC 3.2.1.93
   H2O + Alpha,alpha'-Trehalose 6-phosphate -> D-Glucose 6-phosphate + D-Glucose  (cytosol)
   Genes: WP_092554551.1 or WP_092556384.1

51. Xylose isomerase (XYLI2), EC 5.3.1.5
   D-Glucose <-> D-Fructose  (cytosol)
   Genes: WP_092547615.1

52. Hexokinase (D-fructose:ATP) (HEX7), EC 2.7.1.4
   ATP + D-Fructose -> ADP + D-Fructose 6-phosphate + H+  (cytosol)
   Genes: WP_092546942.1 or WP_092557564.1

53. Trehalose-phosphatase (TRE6PP), EC 3.1.3.12
   H2O + Alpha,alpha'-Trehalose 6-phosphate -> Phosphate + Trehalose  (cytosol)
   Genes: WP_092549291.1 and WP_092552532.1

54. Maltose trehalose isomerase (MTI), EC 5.4.99.16
   Trehalose <-> Maltose  (cytosol)
   Genes: WP_092540624.1 or WP_092552982.1

55. Amylomaltase (maltotriose) (AMALT1), EC 2.4.1.25
   Maltose + Maltotriose -> D-Glucose + Maltotetraose  (cytosol)
   Genes: WP_092552840.1

56. Amylomaltase (maltotetraose) (AMALT2), EC 2.4.1.25
   Maltose + Maltotetraose -> D-Glucose + Maltopentaose  (cytosol)
   Genes: WP_092552840.1

57. Amylomaltase (maltopentaose) (AMALT3), EC 2.4.1.25
   Maltose + Maltopentaose -> D-Glucose + Maltohexaose  (cytosol)
   Genes: WP_092552840.1

58. Amylomaltase (maltohexaose) (AMALT4), EC 2.4.1.25
   Maltose + Maltohexaose -> D-Glucose + Maltoheptaose  (cytosol)
   Genes: WP_092552840.1

59. Maltodextrin glucosidase (maltoheptaose) (MLTG5), EC 3.2.1.20
   H2O + Maltoheptaose -> D-Glucose + Maltohexaose  (cytosol)
   Genes: WP_092545609.1 or WP_092554551.1

60. Maltodextrin glucosidase (maltohexaose) (MLTG4), EC 3.2.1.20
   H2O + Maltohexaose -> D-Glucose + Maltopentaose  (cytosol)
   Genes: WP_092545609.1 or WP_092554551.1

61. Maltodextrin glucosidase (maltopentaose) (MLTG3), EC 3.2.1.74
   H2O + Maltopentaose -> D-Glucose + Maltotetraose  (cytosol)
   Genes: WP_092545609.1 or WP_092554551.1

62. Maltodextrin glucosidase (maltotetraose) (MLTG2)
   H2O + Maltotetraose -> D-Glucose + Maltotriose  (cytosol)
   Genes: WP_092545609.1 or WP_092552106.1 or WP_092554551.1

63. Maltodextrin glucosidase (maltotriose) (MLTG1), EC 3.2.1.20
   H2O + Maltotriose -> D-Glucose + Maltose  (cytosol)
   Genes: WP_092545609.1 or WP_092552106.1 or WP_092554551.1

64. Alpha,alpha-trehalase (TREH), EC 3.2.1.28
   H2O + Trehalose -> 2 D-Glucose  (cytosol)
   Genes: WP_092547944.1

65. 3,5-cyclic-nucleotide phosphodiesterase (CDGUNPD)
   H2O + Cyclic diguanosine monophosphate -> H+ + 5-Phosphoguanylyl(3->5)guanosine  (cytosol)
   Genes: WP_092541164.1 or WP_092542012.1 or WP_092543524.1 or WP_092545854.1 or WP_092545864.1 or WP_092552086.1 or WP_092554014.1 or WP_092554454.1 or WP_092556418.1 or WP_092557298.1

66. D(-)-tartrate dehydratase (DTARTD), EC 4.2.1.81
   D-tartrate -> H2O + Oxaloacetate  (cytosol)
   Genes: WP_092551769.1

67. Beta-fructofuranosidase (FFSD), EC 3.2.1.26
   H2O + Sucrose 6-phosphate -> D-Fructose + D-Glucose 6-phosphate  (cytosol)
   Genes: WP_092541208.1

68. Formyl-CoA Transferase (FORCT), EC 2.8.3.16
   Formyl-CoA + Oxalate <-> Formate + Oxalyl-CoA  (cytosol)
   Genes: WP_092557654.1

69. Fructose-1-phosphate kinase (FRUK), EC 2.7.1.56
   ATP + D-Fructose 1-phosphate -> ADP + D-Fructose 1,6-bisphosphate + H+  (cytosol)
   Genes: WP_092555310.1

70. Galactarate dehydratase (GALCTD), EC 4.2.1.42
   D-Galactarate -> 5-Dehydro-4-deoxy-D-glucarate + H2O  (cytosol)
   Genes: WP_092542872.1

71. 5-dehydro-4-deoxyglucarate aldolase (GLCRAL), EC 4.1.2.20
   5-Dehydro-4-deoxy-D-glucarate -> 2-Hydroxy-3-oxopropanoate + Pyruvate  (cytosol)

72. Hydroxypyruvate isomerase (HPYRI), EC 5.3.1.22
   Hydroxypyruvate <-> 2-Hydroxy-3-oxopropanoate  (cytosol)
   Genes: WP_092543081.1

73. A-galactosidase (melibiose) (GALS3), EC 3.2.1.22
   H2O + Melibiose -> D-Galactose + D-Glucose  (cytosol)
   Genes: WP_092541872.1 or WP_092545609.1

74. Galactokinase (GALKr), EC 2.7.1.6
   ATP + D-Galactose <-> ADP + Alpha-D-Galactose 1-phosphate + H+  (cytosol)
   Genes: WP_092552375.1

75. Glucarate dehydratase (GLCRD), EC 4.2.1.40
   D-Glucarate -> 5-Dehydro-4-deoxy-D-glucarate + H2O  (cytosol)
   Genes: WP_092542268.1 or WP_092556630.1

76. Glucuronate isomerase (D-glucuronate) (GUI1), EC 5.3.1.12
   D-Glucuronate <-> D-Fructuronate  (cytosol)
   Genes: WP_092540521.1

77. Mannonate oxidoreductase (MANAO), EC 1.1.1.57
   D-Mannonate + NAD+ <-> D-Fructuronate + H+ + NADH  (cytosol)
   Genes: WP_092540523.1

78. Glucuronate isomerase (D-galacturonate) (GUI2), EC 5.3.1.12
   D-Galacturonate <-> D-Tagaturonate  (cytosol)
   Genes: WP_092540521.1

79. Ketoinositol reductase (INOSR)
   Myo-Inositol + NADP+ <-> H+ + NADPH + 2-Inosose  (cytosol)
   Genes: WP_092540519.1 or WP_092543079.1

80. B-galactosidase (LACZ), EC 3.2.1.23
   H2O + Lactose -> D-Galactose + D-Glucose  (cytosol)
   Genes: WP_092541850.1 or WP_092541940.1 or WP_092543456.1 or WP_092544134.1 or WP_092545248.1 or WP_092558442.1

81. B-galactosidase (LACZpp), EC 3.2.1.23
   H2O + Lactose -> D-Galactose + D-Glucose  (periplasm)
   Genes: WP_092541086.1 or WP_092544134.1

82. Methylmalonyl-CoA mutase (MMM2), EC 5.4.99.2
   Succinyl-CoA -> (R)-Methylmalonyl-CoA  (cytosol)
   Genes: (WP_092543298.1 and WP_092548549.1) or (WP_092544841.1 and WP_092557040.1)

83. Methylmalonyl-CoA epimerase (MME), EC 5.1.99.1
   (R)-Methylmalonyl-CoA <-> (S)-Methylmalonyl-CoA  (cytosol)
   Genes: WP_092545806.1 or WP_092553175.1

84. D-mannonate hydrolyase (MNNH), EC 4.2.1.8
   D-Mannonate -> 2-Dehydro-3-deoxy-D-gluconate + H2O  (cytosol)

85. 2-dehydro-3-deoxygluconokinase (DDGLK), EC 2.7.1.45
   2-Dehydro-3-deoxy-D-gluconate + ATP -> 2-Dehydro-3-deoxy-D-gluconate 6-phosphate + ADP + H+  (cytosol)
   Genes: WP_092554566.1

86. 2-Oxobutanoate formate lyase (OBTFL), EC 2.3.1.54
   2-Oxobutanoate + CoA -> Formate + Propanoyl-CoA  (cytosol)
   Genes: WP_092545859.1 or (WP_092545859.1 and WP_092545860.1)

87. Phosphoglycolate phosphatase (PGLYCP), EC 3.1.3.18
   2-Phosphoglycolate + H2O -> Glycolate + Phosphate  (cytosol)
   Genes: WP_092540862.1 or WP_092550236.1 or WP_092558049.1

88. Glycolate oxidase (GLYCTO2)
   Glycolate + Ubiquinone-8 -> Glyoxylate + Ubiquinol-8  (cytosol)
   Genes: WP_092544698.1 or (WP_092545727.1 and WP_092545728.1 and WP_092545729.1)

89. Glycolate oxidase (GLYCTO3)
   Glycolate + Menaquinone 8 -> Glyoxylate + Menaquinol 8  (cytosol)
   Genes: WP_092544698.1 or (WP_092545727.1 and WP_092545728.1 and WP_092545729.1)

90. Glycolate oxidase (GLYCTO4)
   2-Demethylmenaquinone 8 + Glycolate -> 2-Demethylmenaquinol 8 + Glyoxylate  (cytosol)
   Genes: WP_092544698.1 or (WP_092545727.1 and WP_092545728.1 and WP_092545729.1)

91. Phosphomannomutase (PMANM), EC 5.4.2.8
   D-Mannose 1-phosphate <-> D-Mannose 6-phosphate  (cytosol)
   Genes: WP_092548119.1 or WP_092548695.1 or WP_092552455.1

92. Mannose 6-phosphate phosphatase (MN6PP)
   H2O + D-Mannose 6-phosphate -> D-Mannose + Phosphate  (cytosol)
   Genes: WP_092555332.1

93. Hexokinase (D-mannose:ATP) (HEX4), EC 2.7.1.7
   ATP + D-Mannose -> ADP + H+ + D-Mannose 6-phosphate  (cytosol)

94. Phosphopentomutase 2 (deoxyribose) (PPM2), EC 5.4.2.7
   2-Deoxy-D-ribose 1-phosphate <-> 2-Deoxy-D-ribose 5-phosphate  (cytosol)

95. Deoxyribose-phosphate aldolase (DRPA), EC 4.1.2.4
   2-Deoxy-D-ribose 5-phosphate -> Acetaldehyde + Glyceraldehyde 3-phosphate  (cytosol)
   Genes: WP_092546471.1 or WP_092552437.1

96. Ribokinase (RBK), EC 2.7.1.15
   ATP + D-Ribose -> ADP + H+ + Alpha-D-Ribose 5-phosphate  (cytosol)
   Genes: WP_092540479.1 or WP_092553193.1

97. L-rhamnose isomerase (RMI), EC 5.3.1.14
   L-Rhamnose <-> L-Rhamnulose  (cytosol)
   Genes: WP_092545852.1

98. Rhamnulokinase (RMK), EC 2.7.1.5
   ATP + L-Rhamnulose -> ADP + H+ + L-Rhamnulose 1-phosphate  (cytosol)
   Genes: WP_092546021.1

99. Rhamnulose-1-phosphate aldolase (RMPA), EC 4.1.2.19
   L-Rhamnulose 1-phosphate <-> Dihydroxyacetone phosphate + L-Lactaldehyde  (cytosol)

100. Alkaline phosphatase (ALKP), EC 3.1.3.2
   Dihydroxyacetone phosphate + H2O -> Dihydroxyacetone + Phosphate  (cytosol)
   Genes: WP_092542296.1

101. Lactaldehyde dehydrogenase (LCADi), EC 1.2.1.22
   H2O + L-Lactaldehyde + NAD+ -> 2 H+ + L-Lactate + NADH  (cytosol)
   Genes: WP_092545462.1 or WP_092546199.1 or WP_092548124.1 or WP_092548520.1

102. Sucrose hydrolyzing enzyme (SUCR), EC 3.2.1.48
   H2O + Sucrose -> D-Fructose + D-Glucose  (cytosol)
   Genes: WP_092541208.1 or WP_092554551.1

103. Taurine dioxygenase (TAUDO), EC 1.14.11.17
   2-Oxoglutarate + O2 + Taurine -> Aminoacetaldehyde + CO2 + H+ + Sulfite + Succinate  (cytosol)
   Genes: WP_092543651.1

104. UDPglucose 4-epimerase (UDPG4E), EC 5.1.3.2
   UDPglucose <-> UDPgalactose  (cytosol)
   Genes: WP_092542768.1 or WP_092546590.1 or WP_092549099.1 or WP_092552377.1 or WP_092554017.1 or WP_092557457.1 or WP_092558179.1 or WP_092558197.1 or WP_092558396.1

105. Xylose isomerase (XYLI1), EC 5.3.1.5
   D-Xylose <-> D-Xylulose  (cytosol)
   Genes: WP_092547615.1

106. Xylulokinase (XYLK), EC 2.7.1.17
   ATP + D-Xylulose -> ADP + H+ + D-Xylulose 5-phosphate  (cytosol)
   Genes: WP_092542471.1 or WP_092547614.1

Genes: WP_092546126.1, WP_092546257.1, WP_092549963.1, WP_092555609.1, WP_092549018.1, WP_092557802.1, WP_092545146.1, WP_092551806.1, WP_092546199.1, WP_092545462.1, WP_092546377.1, WP_092555615.1, WP_092558308.1, WP_092542270.1, WP_092546204.1, WP_092546308.1, WP_092548124.1, WP_092553167.1, WP_092542296.1, WP_092547855.1, WP_092552840.1, WP_092540415.1, WP_092540930.1, WP_092550506.1, WP_092552955.1, WP_092554097.1, WP_092541854.1, WP_092549377.1, WP_092541164.1, WP_092542012.1, WP_092543524.1, WP_092545854.1, WP_092545864.1, WP_092552086.1, WP_092554014.1, WP_092554454.1, WP_092556418.1, WP_092557298.1, WP_092554566.1, WP_092546507.1, WP_092553958.1, WP_092546471.1, WP_092552437.1, WP_092551769.1, WP_092541208.1, WP_092557654.1, WP_092555310.1, WP_092555908.1, WP_092551812.1, WP_092542872.1, WP_092552375.1, WP_092541872.1, WP_092545609.1, WP_092542268.1, WP_092556630.1, WP_092544698.1, WP_092545727.1, WP_092545728.1, WP_092545729.1, WP_092546125.1, WP_092546128.1, WP_092540521.1, WP_092546942.1, WP_092557564.1, WP_092546250.1, WP_092546255.1, WP_092543081.1, WP_092540519.1, WP_092543079.1, WP_092541850.1, WP_092541940.1, WP_092543456.1, WP_092544134.1, WP_092545248.1, WP_092558442.1, WP_092541086.1, WP_092548520.1, WP_092545628.1, WP_092554549.1, WP_092557794.1, WP_092540523.1, WP_092545444.1, WP_092545586.1, WP_092546070.1, WP_092552106.1, WP_092554551.1, WP_092545806.1, WP_092553175.1, WP_092543298.1, WP_092548549.1, WP_092544841.1, WP_092557040.1, WP_092555332.1, WP_092540624.1, WP_092552982.1, WP_092545859.1, WP_092545860.1, WP_092556222.1, WP_092545225.1, WP_092552187.1, WP_092547168.1, WP_092540862.1, WP_092550236.1, WP_092558049.1, WP_092541156.1, WP_092543260.1, WP_092558588.1, WP_092548119.1, WP_092548695.1, WP_092552455.1, WP_092540479.1, WP_092553193.1, WP_092542471.1, WP_092545160.1, WP_092540401.1, WP_092545852.1, WP_092546021.1, WP_092543651.1, WP_092556384.1, WP_092549291.1, WP_092552532.1, WP_092547498.1, WP_092547944.1, WP_092542768.1, WP_092546590.1, WP_092549099.1, WP_092552377.1, WP_092554017.1, WP_092557457.1, WP_092558179.1, WP_092558197.1, WP_092558396.1, WP_092547615.1, WP_092547614.1